Organism: Chitinophaga eiseniae. Proteins placed by automatic annotation (unreviewed entries).

Sub-pathway: CMP-3-deoxy-D-manno-octulosonate from 3-deoxy-D-manno-octulosonate and CTP
Step 1 of 1: 3-deoxy-manno-octulosonate cytidylyltransferase (EC 2.7.7.38). Genes: kdsB (SAMN04488128_1021258, A0A1T4RKS4)
  3-deoxy-alpha-D-manno-oct-2-ulosonate + CTP = CMP-3-deoxy-beta-D-manno-octulosonate + diphosphate [RHEA:23448]

Pathway: CMP-3-deoxy-D-manno-octulosonate biosynthesis (nucleotide-sugar biosynthesis) in Chitinophaga eiseniae.
